One subsystem of AGORA2 Virgibacillus massiliensis Vm 5, a genome-scale metabolic model of Virgibacillus massiliensis Vm 5, version 2.01: 41 reactions and 50 genes.

- (R)-2,3-Dihydroxy-3-methylpentanoate + Nicotinamide adenine dinucleotide phosphate ⇌ (R)-3-Hydroxy-3-methyl-2-oxopentanoate + proton + Nicotinamide adenine dinucleotide phosphate - reduced in the cytosol. (R)-2,3-Dihydroxy-3-methylpentanoate:NADP+ oxidoreductase (EC 1.1.1.86), encoded by BN990_RS05400.
- (S)-2-Aceto-2-hydroxybutanoate ⇌ (R)-3-Hydroxy-3-methyl-2-oxopentanoate in the cytosol. (S)-2-Aceto-2-hydroxybutanoate isomerase (EC 1.1.1.86, 5.4.99.3), encoded by BN990_RS05400.
- 2-methylbutanoyl-CoA(4-) + dihydrolipoamide ⇌ S-(2-Methylbutanoyl)-dihydrolipoamide + Coenzyme A in the cytosol. (S)-2-methylbutanoyl-CoA:enzyme N6-(dihydrolipoyl)lysine S-(2-methylbutanoyl)transferase (EC 2.3.1.168), encoded by BN990_RS09680.
- dihydrolipoamide + Isovaleryl-CoA ⇌ S-(2-Methylbutanoyl)-dihydrolipoamide + Coenzyme A in the cytosol. 3-methylbutanoyl-CoA:enzyme N6-(dihydrolipoyl)lysine (EC 2.3.1.168), encoded by BN990_RS09680.
- 2-Methyl-1-hydroxybutyl-TPP + lipoamide ⇌ S-(2-Methylbutanoyl)-dihydrolipoamide + Thiamine diphosphate in the cytosol. LPAMMBT2 (EC 1.2.4.4), encoded by (BN990_RS09675 or BN990_RS17100) and (BN990_RS09670 or BN990_RS17105).
- 3-methyl-2-oxobutanoate + proton + Thiamine diphosphate → 2-Methyl-1-hydroxypropyl-TPP + Carbon dioxide in the cytosol. Branched-chain alpha-keto acid dehydrogenase, E1 component, beta subunit (EC 1.2.4.4), encoded by (BN990_RS17100 or BN990_RS09675) and (BN990_RS17105 or BN990_RS09670).
- 2-Methyl-1-hydroxypropyl-TPP + lipoamide ⇌ S-(2-Methylpropanoyl)-dihydrolipoamide + Thiamine diphosphate in the cytosol. LPAMMPT (EC 1.2.4.4), encoded by (BN990_RS09675 or BN990_RS17100) and (BN990_RS17105 or BN990_RS09670).
- dihydrolipoamide + isobutyryl-CoA(4-) ⇌ S-(2-Methylpropanoyl)-dihydrolipoamide + Coenzyme A in the cytosol. 2-methylpropanoyl-coa[c]:enzyme N6-(dihydrolipoyl)lysine (EC 2.3.1.168), encoded by BN990_RS09680.
- 3-methyl-2-oxopentanoate + proton + Thiamine diphosphate → 2-Methyl-1-hydroxybutyl-TPP + Carbon dioxide in the cytosol. 3 methyl 2 oxopentanoate decarboxylase (EC 1.2.4.4), encoded by (BN990_RS17100 or BN990_RS09675) and (BN990_RS17105 or BN990_RS09670).
- 4-methyl-2-oxopentanoate + proton + Thiamine diphosphate → 3-Methyl-1-hydroxybutyl-TPP + Carbon dioxide in the cytosol. 4-methyl-2-oxopentanoate decarboxylase (EC 1.2.4.4), encoded by (BN990_RS09675 or BN990_RS17100) and (BN990_RS09670 or BN990_RS17105).
- 3-Methyl-1-hydroxybutyl-TPP + lipoamide ⇌ S-(3-Methylbutanoyl)-dihydrolipoamide + Thiamine diphosphate in the cytosol. LPAMMBT (EC 1.2.4.4), encoded by (BN990_RS17105 or BN990_RS09670) and (BN990_RS17100 or BN990_RS09675).
- 2-Oxobutanoate + Hydroxy ethyl Thiamin diphosphate ⇌ (S)-2-Aceto-2-hydroxybutanoate + Thiamine diphosphate in the cytosol. (S)-2-Aceto-2-hydroxybutanoate pyruvate-lyase (carboxylating) (EC 2.2.1.6), encoded by BN990_RS05390 and BN990_RS05395.
- proton + Pyruvate + Thiamine diphosphate → Carbon dioxide + Hydroxy ethyl Thiamin diphosphate in the cytosol. pyruvatethiamin diphosphate acetaldehydetransferase (EC 2.2.1.6), encoded by (BN990_RS05390 and BN990_RS05395) or (BN990_RS12320 and BN990_RS12315).
- (S)-2-Acetolactate + Thiamine diphosphate ⇌ Hydroxy ethyl Thiamin diphosphate + Pyruvate in the cytosol. 2-Acetolactate pyruvate-lyase (carboxylating) (EC 2.2.1.6), encoded by BN990_RS05390 and BN990_RS05395.
- S-Acetyldihydrolipoamide + Thiamine diphosphate → Hydroxy ethyl Thiamin diphosphate + lipoamide in the cytosol. Lipoamide synthase (EC 1.2.4.1), encoded by BN990_RS12320 and BN990_RS12315.
- (S)-3-Hydroxyisobutyryl-CoA + Water → 3-hydroxy-2-methylpropanoate + Coenzyme A + proton in the cytosol. 3-hydroxyisobutyryl-CoA hydrolase (EC 3.1.2.4), encoded by BN990_RS04915.
- 3-hydroxy-2-methylpropanoate + Nicotinamide adenine dinucleotide → 2-methyl-3-oxopropanoate + proton + Nicotinamide adenine dinucleotide - reduced in the cytosol. 3 hydroxyisobutyrate dehydrogenase (EC 1.1.1.31), encoded by BN990_RS04870 or (BN990_RS03635 or BN990_RS14695 or BN990_RS06860 or BN990_RS14700).
- 2-methyl-3-oxopropanoate + Coenzyme A + Nicotinamide adenine dinucleotide → Carbon dioxide + Nicotinamide adenine dinucleotide - reduced + Propanoyl-CoA in the cytosol. methylmalonate-semialdehyde dehydrogenase (EC 1.2.1.27), encoded by BN990_RS12740 or BN990_RS04875.
- 2 2-methylbutanoyl-CoA(4-) + O2 → 2 2-methylcrotonoyl-CoA(4-) + 2 Water in the cytosol. (S)-2-methylbutanoyl-CoA:oxygen 2,3-oxidoreductase (EC 1.3.8.1), encoded by BN990_RS03645 or BN990_RS20990 or BN990_RS02600 or BN990_RS06870 or BN990_RS13275 or BN990_RS21080 or BN990_RS02605 or BN990_RS04865 or BN990_RS04175 or BN990_RS04885 or BN990_RS05515 or BN990_RS13280.
- Flavin adenine dinucleotide oxidized + Isovaleryl-CoA ⇌ 3-methylbut-2-enoyl-CoA(4-) + Flavin adenine dinucleotide reduced in the cytosol. 3-Methylbutanoyl-CoA:(acceptor) 2,3-oxidoreductase (EC 1.3.8.4), encoded by BN990_RS10515.
- 3-methylbut-2-enoyl-CoA(4-) + ATP + Bicarbonate → trans-3-methylglutaconyl-CoA(5-) + ADP + proton + hydrogenphosphate in the cytosol. Methylcrotonyl-CoA carboxylase ireversible (EC 6.4.1.4), encoded by unknown gene and BN990_RS10490.
- Hydroxymethylglutaryl-CoA ⇌ trans-3-methylglutaconyl-CoA(5-) + Water in the cytosol. (S)-3-Hydroxy-3-methylglutaryl-CoA hydro-lyase (EC 4.2.1.18), encoded by BN990_RS10495.
- 2 isobutyryl-CoA(4-) + O2 → 2 2-Methylprop-2-enoyl-CoA + 2 Water in the cytosol. acyl-CoA dehydrogenase (Isobutiryl-CoA) (EC 1.3.8.1), encoded by BN990_RS13280 or BN990_RS05515 or BN990_RS04885 or BN990_RS04175 or BN990_RS04865 or BN990_RS02605 or BN990_RS21080 or BN990_RS13275 or BN990_RS06870 or BN990_RS20990 or BN990_RS02600 or BN990_RS03645.
- (R)-2,3-Dihydroxy-3-methylbutanoate → 3-methyl-2-oxobutanoate + Water in the cytosol. dihydroxy-acid dehydratase (2,3-dihydroxy-3-methylbutanoate) (EC 4.2.1.9), encoded by BN990_RS05385.
- 3-Carboxy-3-hydroxy-4-methylpentanoate + Coenzyme A + proton ⇌ 3-methyl-2-oxobutanoate + Acetyl-CoA + Water in the cytosol. 3-methyl-2-oxobutanoate synthase (EC 2.3.3.13, 4.1.3.12), encoded by BN990_RS05405.
- Water + Nicotinamide adenine dinucleotide + L-valine ⇌ 3-methyl-2-oxobutanoate + proton + Nicotinamide adenine dinucleotide - reduced + Ammonium in the cytosol. Valine dehydrogenase (NAD+) (EC 1.4.1.23), encoded by BN990_RS09655.
- 2-Oxoglutarate + L-valine ⇌ 3-methyl-2-oxobutanoate + L-glutamate in the cytosol. Valine Transaminase (EC 2.6.1.42, 2.6.1.6), encoded by BN990_RS14975.
- 2-Oxoglutarate + L-isoleucine ⇌ 3-methyl-2-oxopentanoate + L-glutamate in the cytosol. Isoleucine Transaminase (EC 2.6.1.42), encoded by BN990_RS14975.
- 2-Oxoglutarate + L-leucine ⇌ 4-methyl-2-oxopentanoate + L-glutamate in the cytosol. Leucine Transaminase (EC 2.6.1.42, 2.6.1.6, 2.6.1.67), encoded by BN990_RS14975.
- (R)-2,3-Dihydroxy-3-methylpentanoate → 3-methyl-2-oxopentanoate + Water in the cytosol. Dihydroxy-acid dehydratase (2,3-dihydroxy-3-methylpentanoate) (EC 4.2.1.9), encoded by BN990_RS05385.
- 3-Carboxy-2-hydroxy-4-methylpentanoate + Nicotinamide adenine dinucleotide ⇌ 3-Carboxy-4-methyl-2-oxopentanoate + proton + Nicotinamide adenine dinucleotide - reduced in the cytosol. 3-isopropylmalate dehydrogenase (EC 1.1.1.85), encoded by BN990_RS05410.
- 3-Carboxy-2-hydroxy-4-methylpentanoate ⇌ 2-Isopropylmaleate + Water in the cytosol. 3-isopropylmalate dehydratase (EC 4.2.1.33), encoded by BN990_RS05420 or BN990_RS05415 or (BN990_RS05415 and BN990_RS05420).
- 2-Isopropylmaleate + Water ⇌ 3-Carboxy-3-hydroxy-4-methylpentanoate in the cytosol. 2-isopropylmalate hydratase (EC 4.2.1.33), encoded by BN990_RS05420 or BN990_RS05415 or (BN990_RS05420 and BN990_RS05415).
- (R)-2,3-Dihydroxy-3-methylbutanoate + Nicotinamide adenine dinucleotide phosphate ⇌ (S)-2-Acetolactate + proton + Nicotinamide adenine dinucleotide phosphate - reduced in the cytosol. ketol-acid reductoisomerase (2,3-dihydroxy-3-methylbutanoate) (EC 1.1.1.86), encoded by BN990_RS05400.
- (S)-2-Acetolactate ⇌ 2-Oxo-3-hydroxyisovalerate in the cytosol. (S)-2-Acetolactate isomerase (EC 5.4.99.3, 1.1.1.86), encoded by BN990_RS05400.
- (R)-2,3-Dihydroxy-3-methylbutanoate + Nicotinamide adenine dinucleotide phosphate ⇌ 2-Oxo-3-hydroxyisovalerate + proton + Nicotinamide adenine dinucleotide phosphate - reduced in the cytosol. ketol-acid reductoisomerase (2,3-dihydroxy-3-methylbutanoate) (EC 1.1.1.86), encoded by BN990_RS05400.
- Water + L-leucine + Nicotinamide adenine dinucleotide → 4-methyl-2-oxopentanoate + proton + Nicotinamide adenine dinucleotide - reduced + Ammonium in the cytosol. L-leucine:NAD+ oxidoreductase(deaminating) irreversible, encoded by BN990_RS09655.
- Water + L-isoleucine + Nicotinamide adenine dinucleotide → 3-methyl-2-oxopentanoate + proton + Nicotinamide adenine dinucleotide - reduced + Ammonium in the cytosol. ile-L[c]:nad[c]+ oxidoreductase(deaminating) irreversible, encoded by BN990_RS09655.
- 2-methylacetoacetyl-CoA(4-) + Coenzyme A → Acetyl-CoA + Propanoyl-CoA in the cytosol. 2-Methylacetyl-CoA thiolase (EC 2.3.1.16), encoded by BN990_RS02590 or (BN990_RS06570 or BN990_RS21100 or BN990_RS03650 or BN990_RS06865 or BN990_RS09405).
- Coenzyme A + 3-oxopropanoate + Nicotinamide adenine dinucleotide → Acetyl-CoA + Carbon dioxide + Nicotinamide adenine dinucleotide - reduced in the cytosol. methylmalonate-semialdehyde dehydrogenase (malonic semialdehyde) (EC 1.2.1.27), encoded by BN990_RS12740 or BN990_RS04875.
- Acetoacetate + Succinyl-CoA → Acetoacetyl-CoA + Succinate in the cytosol. 3-oxoacid CoA-transferase (Succinyl-CoA: acetoacetate) (EC 2.8.3.5), encoded by (BN990_RS03620 or BN990_RS03615 or BN990_RS06560) or (BN990_RS06555 or BN990_RS03615).

Genes: BN990_RS05400, BN990_RS09680, BN990_RS04915, BN990_RS17100, BN990_RS09675, BN990_RS17105, BN990_RS09670, BN990_RS05405, BN990_RS05390, BN990_RS05395, BN990_RS12320, BN990_RS12315, BN990_RS03645, BN990_RS20990, BN990_RS02600, BN990_RS06870, BN990_RS13275, BN990_RS21080, BN990_RS02605, BN990_RS04865, BN990_RS04175, BN990_RS04885, BN990_RS05515, BN990_RS13280, BN990_RS10515, BN990_RS05385, BN990_RS04870, BN990_RS03635, BN990_RS14695, BN990_RS06860, BN990_RS14700, BN990_RS14975, BN990_RS05410, BN990_RS05420, BN990_RS05415, BN990_RS09655, BN990_RS02590, BN990_RS06570, BN990_RS21100, BN990_RS03650, BN990_RS06865, BN990_RS09405, BN990_RS10490, BN990_RS10495, BN990_RS12740, BN990_RS04875, BN990_RS03620, BN990_RS03615, BN990_RS06560, BN990_RS06555

Subsystem: Valine, leucine, and isoleucine metabolism